One subsystem of KBase model GCF_000092305.1, a genome-scale metabolic model of Methanocaldococcus infernus ME: 3 reactions and 1 gene.
The model file names no subsystems; reactions are grouped by the subsystem or pathway that their identifiers have in BiGG, VMH, KEGG or MetaCyc, so a group may be only a fragment of its pathway.

- NADH + CO2 + Acetyl-CoA => NAD + CoA + 3-Oxopropanoate in the cytosol. 3-Oxopropanoate:NAD+ oxidoreductase (decarboxylating, CoA-acetylating) (EC 1.2.1.18, 1.2.1.27), no gene assigned.
- L-Glutamate + 3-Oxopropanoate => 2-Oxoglutarate + beta-Alanine in the cytosol. beta-alanine:2-oxoglutarate aminotransferase (EC 2.6.1.19, 2.6.1.55), no gene assigned.
- NADH + 2 H+ + beta-Alanine <=> H2O + NAD + 3-Aminopropanal in the cytosol. 3-aminopropanal:NAD+ oxidoreductase (EC 1.2.1.-, 1.2.1.19, 1.2.1.3), encoded by METIN_RS02440.

Subsystem: beta-Alanine metabolism